Target: Camk2g
Organism: Mus musculus (translated from human by orthology)
Identifier: Q923T9
Protein name: Calcium/calmodulin-dependent protein kinase type II subunit gamma

Regulation collected from pathway and interaction resources:
- Camk2g (Calcium/calmodulin-dependent protein kinase type II subunit gamma) acts on Camk2g [DIP, HINT, HPRD, Kinexus, PhosphoSite, dbPTM, iPTMnet; PMID 20668654, 12482967, 8449910, 18691976, 7654190, 16690701, 17081983, 18669648, 19369195]
- Calm1 (Calmodulin-1) activates Camk2g [BioGRID, DIP, HINT, HPRD, KEGG-MEDICUS, Wang; PMID 10860555, 20668654, 33961781, 35271311]
- Camk2b acts on Camk2g [HINT, HuRI, PhosphoSite; PMID 32707033, 33961781, 23289753]
- Ctdspl (CTD small phosphatase-like protein) acts on Camk2g [DEPOD; PMID 18338982]
- Ppp1ca (Serine/threonine-protein phosphatase PP1-alpha catalytic subunit) acts on Camk2g [DEPOD; PMID 18338982]
- Ppp1cb (Serine/threonine-protein phosphatase PP1-beta catalytic subunit) acts on Camk2g [DEPOD; PMID 18338982]
- Ppp1cc (Serine/threonine-protein phosphatase PP1-gamma catalytic subunit) acts on Camk2g [DEPOD; PMID 18338982]
- Ppp2ca (Serine/threonine-protein phosphatase 2A catalytic subunit alpha isoform) acts on Camk2g [DEPOD; PMID 18338982]
- Ppp2cb (Serine/threonine-protein phosphatase 2A catalytic subunit beta isoform) acts on Camk2g [DEPOD; PMID 18338982]
- Signalling regulators without a cited paper, each activates Camk2g: Calm4, Calm5, Calml3, Ifng, Ifngr1, Jak1, Jak2 [Wang]
- Phosphorylation at Ser280 by Camk2g [KEA, PhosphoSite; PMID 7654190]
- Phosphorylation at Thr287 by Camk2b [PhosphoSite]
- Phosphorylation at Ser319 by Camk2g [HPRD, KEA, PhosphoSite, phosphoELM; PMID 18691976]
- Binding partners, no direction known: Camk2a [HINT, HuRI; PMID 25852190, 32707033, 33961781]